A KEGG organism pathway
Organism: Geotalea daltonii (Prokaryotes > Bacteria > Thermodesulfobacteriota > Geotalea)
Genes are placed on KEGG's reference pathway by orthology. The organism may not use every step.

Genes:
- rpoA (Geob_3599): DNA-directed RNA polymerase, alpha subunit [K03040; EC 2.7.7.6]
- rpoB (Geob_3632): DNA-directed RNA polymerase, beta subunit [K03043; EC 2.7.7.6]
- rpoC (Geob_3631): DNA-directed RNA polymerase, beta-prime subunit [K03046; EC 2.7.7.6]
- rpoZ (Geob_2144): DNA-directed RNA polymerase, omega subunit [K03060; EC 2.7.7.6]

The pathway described above: RNA polymerase - Geotalea daltonii
KEGG pathway geo03020
Class: Genetic Information Processing > Transcription
